Prephenate biosynthesis in Arenicella xantha

Class: Metabolic intermediate biosynthesis. Proteins placed by automatic annotation (unreviewed entries).

Sub-pathway: prephenate from chorismate
Step 1 of 1: chorismate mutase (EC 5.4.99.5); prephenate dehydratase (EC 4.2.1.51). Genes: DFR28_102909 (A0A395JLJ8)
  chorismate = prephenate [RHEA:13897]
  prephenate + H(+) = 3-phenylpyruvate + CO2 + H2O [RHEA:21648]
